Organism: Maledivibacter halophilus. Proteins placed by automatic annotation (unreviewed entries).

Sub-pathway: D-ribose 5-phosphate from beta-D-ribopyranose
Step 2 of 2: ribokinase (EC 2.7.1.15). Genes: rbsK (SAMN02194393_03941, A0A1T5M610)
  D-ribose + ATP = D-ribose 5-phosphate + ADP + H(+) [RHEA:13697]

Pathway: D-ribose degradation (carbohydrate metabolism) in Maledivibacter halophilus.
